Organism: Eimeria tenella. Proteins placed by automatic annotation (unreviewed entries).

Other members. Genes: ETH_00009385 (U6KJU6)

Pathway: GMP biosynthesis (purine metabolism) in Eimeria tenella.
